Organism: Bacillus cereus ATCC 14579. Proteins placed by automatic annotation (unreviewed entries).

Sub-pathway: FAD from FMN
Step 1 of 1: FAD synthase (EC 2.7.7.2); riboflavin kinase (EC 2.7.1.26). Genes: BC_3807 (Q819Y9)
  FMN + ATP + H(+) = FAD + diphosphate [RHEA:17237]
  riboflavin + ATP = FMN + ADP + H(+) [RHEA:14357]

Pathway: FAD biosynthesis (cofactor biosynthesis) in Bacillus cereus ATCC 14579.
